Ralstonia pickettii FDAARGOS_410
================================

Carbohydrate-active enzymes of this genome, by CAZy family (locus or protein name [GenBank protein]).
Taxonomy ID: 329
Lineage: cellular organisms; Bacteria; Pseudomonadati; Pseudomonadota; Betaproteobacteria; Burkholderiales; Burkholderiaceae; Ralstonia
Glycoside Hydrolases (GH) in 32 proteins; GlycosylTransferases (GT) in 38 proteins; Polysaccharide Lyases (PL) in 1 proteins; Carbohydrate Esterases (CE) in 5 proteins; Carbohydrate-Binding Modules (CBM) in 10 proteins

GH3 (1): CO705_10645 [ATG20291.1]
GH13 (2): CO705_22030 (TreY) [ATG22548.1]; CO705_22055 (TreS) [ATG22553.1]
GH15 (1): CO705_08340 [ATG19867.1]
GH19 (1): CO705_06760 (fragment) [ATG19587.1]
GH23 (4): CO705_11145 [ATG20389.1]; CO705_03000 [ATG18895.1]; CO705_00185 [ATG18403.1]; CO705_12065 [ATG20548.1]
GH23+CBM50 (1): CO705_06980 [ATG19624.1]
GH30 (1): CO705_15230 [ATG21128.1]
GH31 (1): CO705_10560 [ATG21372.1]
GH33 (1): CO705_20065 [ATG22196.1]
GH73 (1): CO705_19770 (FlgJ) [ATG22144.1]
GH74 (1): CO705_20390 [ATG22255.1]
GH77 (1): CO705_22035 (MalQ) [ATG22549.1]
GH102 (1): CO705_02670 [ATG18840.1]
GH103 (1): CO705_11370 (MltB) [ATG20427.1]
GH135 (1): CO705_21885 [ATG22526.1]
GH166+CE21 (1): CO705_05210 [ATG21321.1]
GH186 (3): CO705_01710 [ATG18668.1]; CO705_22235 [ATG22588.1]; CO705_02515 (MdoG) [ATG18812.1]
GHnc (3): CO705_20040 [ATG22191.1]; CO705_17120 [ATG21657.1]; CO705_08625 [ATG19921.1]
GHnc+GH13 (1): CO705_22060 [ATG22554.1]
GT1 (1): CO705_07265 [ATG19676.1]
GT2 (11): CO705_05585 [ATG19373.1]; CO705_19685 [ATG22129.1]; CO705_09520 [ATG20089.1]; CO705_02510 [ATG18811.1]; CO705_20610 [ATG22295.1]; CO705_12205 [ATG20572.1]; CO705_20630 [ATG22298.1]; CO705_20330 (PgaC) [ATG22245.1]; CO705_13620 [ATG20827.1]; CO705_12435 [ATG20614.1]; CO705_05580 [ATG19372.1]
GT4 (8): CO705_05570 [ATG19370.1]; CO705_21215 [ATG22400.1]; CO705_20620 [ATG22297.1]; CO705_05235 [ATG19306.1]; CO705_20585 [ATG22290.1]; CO705_21230 [ATG22726.1]; CO705_06120 [ATG19471.1]; CO705_12185 [ATG20571.1]
GT5 (1): CO705_22065 [ATG22555.1]
GT9 (4): CO705_20615 [ATG22296.1]; CO705_12895 (WaaF) [ATG20697.1]; CO705_12165 (WaaC) [ATG20567.1]; CO705_20600 (WaaF) [ATG22293.1]
GT19 (1): CO705_09035 [ATG19999.1]
GT20 (1): CO705_17280 (OtsA) [ATG21688.1]
GT25 (1): CO705_05590 [ATG19374.1]
GT28 (1): CO705_02850 (MurG) [ATG18869.1]
GT30 (1): CO705_12160 [ATG20566.1]
GT51 (2): CO705_03200 (MtgA) [ATG18932.1]; CO705_02160 [ATG18745.1]
GT83 (2): CO705_16885 [ATG21619.1]; CO705_09505 [ATG20086.1]
GT104 (1): CO705_10635 [ATG20289.1]
GT119 (2): CO705_02845 (FtsW) [ATG18868.1]; CO705_15700 [ATG21440.1]
GT121 (1): CO705_05575 [ATG19371.1]
PL4 (1): CO705_21705 [ATG22491.1]
CE4 (2): CO705_13655 [ATG20834.1]; CO705_06000 [ATG19449.1]
CE4+GH153 (1): CO705_20335 (PgaB) [ATG22246.1]
CE11 (1): CO705_02885 [ATG18875.1]
CBM32 (1): CO705_20410 [ATG22258.1]
CBM48+GH13 (3): CO705_22045 (GlgX) [ATG22551.1]; CO705_22050 [ATG22552.1]; CO705_22040 (TreZ) [ATG22550.1]
CBM50 (4): CO705_05875 [ATG19425.1]; CO705_10600 [ATG20285.1]; CO705_15730 [ATG21214.1]; CO705_10060 [ATG20191.1]
CBM50+CBM50 (1): CO705_07430 [ATG19704.1]